Organism: Solanum lycopersicum
Source: MapMan bin assignment (PLAZA 5.0)

Genes assigned to this bin (1):
- LOC101265455 (mitotic checkpoint serine/threonine-protein kinase BUB1)

MapMan bin: Protein modification > phosphorylation > protein kinase (BUB)
Identifier: 18.4.8
Parent bin: Protein modification > phosphorylation
